RNA biosynthesis > RNA polymerase II-dependent transcription > transcription co-activation > MEDIATOR complex > head module > component MED22
Spirodela polyrhiza, MapMan bin assignment (PLAZA 5.0)

Identifier: 15.3.4.4.1.8
Parent bin: RNA biosynthesis > RNA polymerase II-dependent transcription > transcription co-activation > MEDIATOR complex > head module

Genes assigned to this bin (1):
- Spipo8G0065500
